Organism: Eragrostis curvula
Source: MapMan bin assignment (PLAZA 5.0)

Genes assigned to this bin (2):
- EJB05_30296
- EJB05_30373

MapMan bin: Protein modification > phosphorylation > TKL protein kinase superfamily > protein kinase (RKF3)
Identifier: 18.4.1.23
Parent bin: Protein modification > phosphorylation > TKL protein kinase superfamily
